Protein biosynthesis > translation initiation > Pre-Initiation Complex (PIC) module > eIF3 mRNA-to-PIC binding complex > component eIF3c
Spirodela polyrhiza, MapMan bin assignment (PLAZA 5.0)

Identifier: 17.4.1.3.3
Parent bin: Protein biosynthesis > translation initiation > Pre-Initiation Complex (PIC) module > eIF3 mRNA-to-PIC binding complex

Genes assigned to this bin (1):
- Spipo24G0014800
